Complex: Predicted complex ASPSCR1-NSFL1C-UBXN2A-UBXN2B and others
Organism: Homo sapiens
Complex Portal accession: CPX-24729

Components:
1. VCP (Transitional endoplasmic reticulum ATPase, UniProt P55072)
2. UBXN2A (UBX domain-containing protein 2A, UniProt P68543)
3. UBXN2B (UBX domain-containing protein 2B, UniProt Q14CS0)
4. VCF1 (Protein VCF1, UniProt Q969W3)
5. ASPSCR1 (Tether containing UBX domain for GLUT4, UniProt Q9BZE9)
6. VCPKMT (Protein N-lysine methyltransferase METTL21D, UniProt Q9H867)
7. NSFL1C (NSFL1 cofactor p47, UniProt Q9UNZ2)

hu.MAP: huMAP3_05058.1
Evidence: machine learning method evidence used in automatic assertion (ECO:0008004)